L-arginine degradation via AST pathway in Klebsiella pneumoniae subsp. pneumoniae MGH 78578

Class: Amino-acid degradation. Proteins placed by automatic annotation (unreviewed entries).

Sub-pathway: L-glutamate and succinate from L-arginine
Step 1 of 5: arginine N-succinyltransferase (EC 2.3.1.109). Genes: astA (KPN_01222, A6T7T4)
  succinyl-CoA + L-arginine = N(2)-succinyl-L-arginine + CoA + H(+) [RHEA:15185]
Step 2 of 5: N-succinylarginine dihydrolase (EC 3.5.3.23). Genes: astB (KPN_01224, A6T7T6), astB (KPN_01496, A6T8K6)
  N(2)-succinyl-L-arginine + 2 H2O + 2 H(+) = N(2)-succinyl-L-ornithine + 2 NH4(+) + CO2 [RHEA:19533]
Step 5 of 5: succinylglutamate desuccinylase (EC 3.5.1.96). Genes: astE (KPN_01225, A6T7T7), astE (KPN_01497, A6T8K7)
  N-succinyl-L-glutamate + H2O = L-glutamate + succinate [RHEA:15169]
